CMP-3-deoxy-D-manno-octulosonate biosynthesis in Phytopseudomonas argentinensis

Class: Nucleotide-sugar biosynthesis. Proteins placed by automatic annotation (unreviewed entries).

Sub-pathway: CMP-3-deoxy-D-manno-octulosonate from 3-deoxy-D-manno-octulosonate and CTP
Step 1 of 1: 3-deoxy-manno-octulosonate cytidylyltransferase (EC 2.7.7.38). Genes: kdsB (SAMN05216602_0366, A0A1I3GTX8)
  3-deoxy-alpha-D-manno-oct-2-ulosonate + CTP = CMP-3-deoxy-beta-D-manno-octulosonate + diphosphate [RHEA:23448]
